EMBL GEMs Kineococcus radiotolerans SRS30216 ATCC BAA 149: Vitamins and Cofactor Biosynthesis
Organism: Kineococcus radiotolerans SRS30216 ATCC BAA 149
3 reactions and 3 genes.
The model file names no subsystems; reactions are grouped by the subsystem or pathway that their identifiers have in BiGG, VMH, KEGG or MetaCyc, so a group may be only a fragment of its pathway.

reaction | equation | compartment | EC | gene rule | PMID
MECDPDH4: 2C-methyl-D-erythritol 2,4 cyclodiphosphate dehydratase | 2-C-methyl-D-erythritol 2,4-cyclodiphosphate + H+ + Ferredoxin (reduced form 4:2) → 1-hydroxy-2-methyl-2-(E)-butenyl 4-diphosphate + H2O + Ferredoxin (oxidized form 4:2) | cytosol | - | WP_011981944.1 | -
PPNCL: Phosphopantothenate-cysteine ligase | D-4'-Phosphopantothenate + CTP + L-Cysteine → N-((R)-4-Phosphopantothenoyl)-L-cysteine + CDP + H+ + Phosphate | cytosol | 6.3.2.5 | WP_012087299.1 | -
PPPGO4: Protoporphyrinogen oxidase (anaerobic, FAD) | 3 FAD + Protoporphyrinogen IX → 3 FADH2 + Protoporphyrin | cytosol | - | WP_085956135.1 | -